# Dioxin degradation - Aromatoleum bremense
KEGG pathway abre00621
Organism: Aromatoleum bremense (Prokaryotes > Bacteria > Betaproteobacteria > Aromatoleum)
Derived from the reference map by orthology, which does not show that the pathway is active here.
Class: Metabolism > Xenobiotics biodegradation and metabolism

[Biphenyl degradation, biphenyl => 2-oxopent-4-enoate + benzoate (module M00543, partly present)]
Step 1: Biphenyl => cis-2,3-Dihydro-2,3-dihydroxybiphenyl. Biphenyl + Oxygen + NADH + H+ <=> cis-2,3-Dihydro-2,3-dihydroxybiphenyl + NAD+ (R05263, EC 1.14.12.18). Catalysed by biphenyl 2,3-dioxygenase subunit alpha: pbN1_20470; biphenyl 2,3-dioxygenase ferredoxin component: pbN1_20500. Alternatively: Biphenyl + Oxygen + NADPH + H+ <=> cis-2,3-Dihydro-2,3-dihydroxybiphenyl + NADP+ (R05264, EC 1.14.12.18). Catalysed by biphenyl 2,3-dioxygenase subunit alpha: pbN1_20470; biphenyl 2,3-dioxygenase ferredoxin component: pbN1_20500.
Step 2: cis-2,3-Dihydro-2,3-dihydroxybiphenyl => Biphenyl-2,3-diol. cis-2,3-Dihydro-2,3-dihydroxybiphenyl + NAD+ <=> Biphenyl-2,3-diol + NADH + H+ (R05239, EC 1.3.1.56). Catalysed by cis-2,3-dihydrobiphenyl-2,3-diol dehydrogenase: bphB (pbN1_20540).
Step 3: Biphenyl-2,3-diol => 2-Hydroxy-6-oxo-6-phenylhexa-2,4-dienoate. Biphenyl-2,3-diol + Oxygen <=> 2-Hydroxy-6-oxo-6-phenylhexa-2,4-dienoate (R03462, EC 1.13.11.39). Catalysed by biphenyl-2,3-diol 1,2-dioxygenase: bphC (pbN1_20550).
Step 4: 2-Hydroxy-6-oxo-6-phenylhexa-2,4-dienoate => 2-Hydroxy-2,4-pentadienoate + Benzoate. Reaction R02606. No gene is listed for this step.
Step 5: New starting compound: 4-Chlorobiphenyl => cis-2,3-Dihydro-2,3-dihydroxy-4'-chlorobiphenyl. 4-Chlorobiphenyl + Oxygen + NADH + H+ <=> cis-2,3-Dihydro-2,3-dihydroxy-4'-chlorobiphenyl + NAD+ (R05261, EC 1.14.12.18). Catalysed by biphenyl 2,3-dioxygenase subunit alpha: pbN1_20470; biphenyl 2,3-dioxygenase ferredoxin component: pbN1_20500. Alternatively: 4-Chlorobiphenyl + Oxygen + NADPH + H+ <=> cis-2,3-Dihydro-2,3-dihydroxy-4'-chlorobiphenyl + NADP+ (R05262, EC 1.14.12.18). Catalysed by biphenyl 2,3-dioxygenase subunit alpha: pbN1_20470; biphenyl 2,3-dioxygenase ferredoxin component: pbN1_20500.
Step 6: cis-2,3-Dihydro-2,3-dihydroxy-4'-chlorobiphenyl => 2,3-Dihydroxy-4'-chlorobiphenyl. cis-2,3-Dihydro-2,3-dihydroxy-4'-chlorobiphenyl + NAD+ <=> 2,3-Dihydroxy-4'-chlorobiphenyl + NADH + H+ (R05241, EC 1.3.1.56). Catalysed by cis-2,3-dihydrobiphenyl-2,3-diol dehydrogenase: bphB.
Step 7: 2,3-Dihydroxy-4'-chlorobiphenyl => 2-Hydroxy-6-oxo-6-(4'-chlorophenyl)-hexa-2,4-dienoate. 2,3-Dihydroxy-4'-chlorobiphenyl + Oxygen <=> 2-Hydroxy-6-oxo-6-(4'-chlorophenyl)-hexa-2,4-dienoate (R05245, EC 1.13.11.39). Catalysed by biphenyl-2,3-diol 1,2-dioxygenase: bphC.
Step 8: 2-Hydroxy-6-oxo-6-(4'-chlorophenyl)-hexa-2,4-dienoate => 2-Hydroxy-2,4-pentadienoate + 4-Chlorobenzoate. Reaction R05359. No gene is listed for this step.

[Further reactions]
2-Hydroxy-2,4-pentadienoate => 4-Hydroxy-2-oxopentanoate. 2-Hydroxy-2,4-pentadienoate + H2O <=> 4-Hydroxy-2-oxopentanoate (R02601, EC 4.2.1.80). Catalysed by 2-oxopent-4-enoate/cis-2-oxohex-4-enoate hydratase: mhpD (pbN1_20560).
4-Hydroxy-2-oxopentanoate => Pyruvate + Acetaldehyde. Acetaldehyde + Pyruvate <=> 4-Hydroxy-2-oxopentanoate (R00750, EC 4.1.3.39). Catalysed by 4-hydroxy-2-oxovalerate/4-hydroxy-2-oxohexanoate aldolase: mhpE (pbN1_20580).
Acetaldehyde => Acetyl-CoA. Acetaldehyde + CoA + NAD+ <=> Acetyl-CoA + NADH + H+ (R00228, EC 1.2.1.10). Catalysed by acetaldehyde/propanal dehydrogenase: mhpF (pbN1_20570).
1,1-Dichloro-2,2-bis(4-chlorophenyl)ethylene => cis-3-[2,2-Dichloro-1-(4-chlorophenyl)vinyl]-6-chlorocyclohexa-3,5-diene-1,2-diol. 1,1-Dichloro-2,2-bis(4-chlorophenyl)ethylene + NADH + H+ + Oxygen <=> cis-3-[2,2-Dichloro-1-(4-chlorophenyl)vinyl]-6-chlorocyclohexa-3,5-diene-1,2-diol + NAD+ (R05475, EC 1.14.12.-). Catalysed by biphenyl 2,3-dioxygenase subunit alpha: pbN1_20470; biphenyl 2,3-dioxygenase ferredoxin component: pbN1_20500.
1,1-Dichloro-2-(dihydroxy-4'-chlorophenyl)-2-(4'-chlorophenyl)ethylene => 6-Oxo-2-hydroxy-7-(4'-chlorophenyl)-3,8,8-trichloroocta-2E,4E,7E-trienoate. 1,1-Dichloro-2-(dihydroxy-4'-chlorophenyl)-2-(4'-chlorophenyl)ethylene + Oxygen <=> 6-Oxo-2-hydroxy-7-(4'-chlorophenyl)-3,8,8-trichloroocta-2E,4E,7E-trienoate (R05256, EC 1.13.11.-). Catalysed by biphenyl-2,3-diol 1,2-dioxygenase: bphC.
